Organism: Aquilegia oxysepala
Source: MapMan bin assignment (PLAZA 5.0)

Genes assigned to this bin (1):
- Aqoxy5G01685

MapMan bin: Cytoskeleton organisation > plastid movement > actin filament reorganisation factor (JAC1)
Identifier: 20.5.6
Parent bin: Cytoskeleton organisation > plastid movement
